L-serine biosynthesis in Methylophilus medardicus

Class: Amino-acid biosynthesis. Proteins placed by automatic annotation (unreviewed entries).

Sub-pathway: L-serine from 3-phospho-D-glycerate
Step 2 of 3: phosphoserine transaminase (EC 2.6.1.52). Genes: serC (FIU01_06655, A0A5B8CSF2), serC (FIU01_08890, A0A5B8CUQ5)
  O-phospho-L-serine + 2-oxoglutarate = 3-phosphooxypyruvate + L-glutamate [RHEA:14329]
  4-(phosphooxy)-L-threonine + 2-oxoglutarate = (R)-3-hydroxy-2-oxo-4-phosphooxybutanoate + L-glutamate [RHEA:16573]
Step 3 of 3: phosphoserine phosphatase (EC 3.1.3.3). Genes: serB (FIU01_03530, A0A5B8CRG1)
  O-phospho-L-serine + H2O = L-serine + phosphate [RHEA:21208]
  O-phospho-D-serine + H2O = D-serine + phosphate [RHEA:24873]
